Organism: Ruegeria marina. Proteins placed by automatic annotation (unreviewed entries).

Other members. Genes: SAMN04488239_102140 (A0A1G6L424)

Pathway: osmoregulated periplasmic glucan (OPG) biosynthesis (glycan metabolism) in Ruegeria marina.
